Organism: Prosthecobacter debontii. Proteins placed by automatic annotation (unreviewed entries).

Sub-pathway: CO(2) and NH(3) from urea (urease route)
Step 1 of 1: urease (EC 3.5.1.5). Genes: ureA (SAMN02745166_03367, A0A1T4YI87), ureC (SAMN02745166_03377, A0A1T4YIC1), ureB (SAMN02745166_03376, A0A1T4YIS3)
  urea + 2 H2O + H(+) = hydrogencarbonate + 2 NH4(+) [RHEA:20557]

Pathway: urea degradation (nitrogen metabolism) in Prosthecobacter debontii.
